# RNA degradation - Bacillus anthracis H9401
KEGG pathway bax03018
Organism: Bacillus anthracis H9401 (Prokaryotes > Bacteria > Bacilli > Bacillus)
Projected from a reference pathway through KEGG orthologs, so not all of it need apply to this organism.
Class: Genetic Information Processing > Folding, sorting and degradation

Genes
H9401_5115: Enolase [K01689; EC 4.2.1.11]
H9401_3757: Polyribonucleotide nucleotidyltransferase [K00962; EC 2.7.7.8]
H9401_5088: Ribonuclease R [K12573; EC 3.1.13.1]
H9401_0234: DEAD-box ATP-dependent RNA helicase ydbR [K05592; EC 5.6.2.7]
H9401_2351: ATP-dependent RNA helicase [K05592; EC 5.6.2.7]
H9401_5446: ATP-dependent RNA helicase, DEAD/DEAH box family [K05592; EC 5.6.2.7]
H9401_1414: ATP-dependent DNA helicase RecQ [K03654; EC 5.6.2.4]
H9401_2687: ATP-dependent DNA helicase RecQ [K03654; EC 5.6.2.4]
H9401_5318: Transcription termination factor Rho [K03628]
H9401_3728: HDIG/HD/KH domain protein [K18682; EC 3.1.-.-]
H9401_1545: Zn-dependent hydrolase [K12574; EC 3.1.-.-]
H9401_3748: Beta-lactamase domain protein [K12574; EC 3.1.-.-]
H9401_3994: Hydrolase, metallo-beta-lactamase superfamily [K12574; EC 3.1.-.-]
H9401_4622: 6-phosphofructokinase [K00850; EC 2.7.1.11]
H9401_4330: Chaperone protein dnaK [K04043]
H9401_0252: chaperonin GroEL [K04077; EC 5.6.1.7]
H9401_1561: Host factor-I protein [K03666]
H9401_3655: RNA-binding protein Hfq [K03666]
H9401_5673: RNA chaperone Hfq [K03666]
H9401_4012: Polyphosphate kinase [K00937; EC 2.7.4.1]
